Organism: Homo sapiens
Category: Metabolite Pathway / Metabolic

Summary:
p-Cresol sulfate is a microbial metabolite that is found in urine and likely derives from secondary metabolism of p-cresol. It appears to be elevated in the urine of individuals with progressive multiple sclerosis. p-Cresol sulfate is the major component of urinary MBPLM (myelin basic protein-like material). p-Cresol sulfate is a small protein-bound molecule that is poorly cleared with dialysis. It has been identified as a uremic toxin according to the European Uremic Toxin Working Group. Uremic toxins include other low-molecular-weight compounds such as indoxyl sulfate, 3-carboxy-4-methyl-5-propyl-2-furanpropionic acid, and asymmetric dimethylarginine. It has also been linked to cardiovascular disease and oxidative injury. Higher levels are associated with overgrowth of intestinal bacteria from Clostridia species, including C. difficile. p-Cresol is generated by the partial breakdown of tyrosine and phenylalanine by a wide range of intestinal obligate or facultative anaerobes, including the genera Bacteroides, Lactobacillus, Enterobacter, Bifidobacterium, and especially Clostridium. The reversible reaction of l-tyrosine with 2-oxoglutarate in 4-hydroxyphenylpyruvate and L-glutamate is catalysed by tyrosine transaminase (EC 2.6.1.5.) or by aromatic-amino-acid transaminase (EC 2.6.1.57.) To a small extent, 4-hydroxyphenylpyruvate and ammonia can also be formed by the enzyme phenylalanine dehydrogenase (EC 1.4.1.20.) from l-tyrosine. 4-Hydroxyphenylpyruvate is the precursor of 4-hydroxyphenylacetate, catalysed by p-hydroxyphenylpyruvate oxidase (EC 1.2.3.13.), and can subsequently lead to the formation of p-cresol by p-hydroxyphenylacetate decarboxylase. In the gut mucosa and in the liver, the majority of p-cresol will be conjugated into the uremic toxin p-cresyl sulfate by aryl sulfotransferases (EC 2.8.2.1.).

Proteins:
Tyrosine aminotransferase (TAT, P17735); Decarboxylase 

Genes in the diagram:
HPD, hpdB, SULT1A4

Compounds and other labels in the diagram:
4-Hydroxyphenylpyruvic acid; Adenosine 3',5'-diphosphate; Carbon dioxide; Hydrogen; L-Glutamic acid; L-Tyrosine; Oxoglutaric acid; Oxygen; p-Cresol; p-Cresol sulfate; p-Hydroxyphenylacetic acid; Protein; Pyridoxal 5'-phosphate; Sulfate

Reactions among these elements:
1. L-Tyrosine + Oxoglutaric acid <=> 4-Hydroxyphenylpyruvic acid + L-Glutamic acid; catalyst: Tyrosine aminotransferase (TAT), tyrosine aminotransferase

References:
PMID 26317986, PMID 34986597, PMID 10775436, PMID 2394806, PMID 22626821, PMID 18941347, PMID 28146081, PMID 1973834, PMID 7908801, PMID 7999802, PMID 10942115, PMID 7851880, PMID 8521727

Pathway: Metabolism and Physiological Effects of p-Cresol sulphate (SMP0126850, PW128455)